Organism: Rattus norvegicus (translated from human by orthology)

Regulation collected from pathway and interaction resources:
Dpp4 inhibits [this gene product] [DIP, HINT, HPRD, Wang; PMID 8568233, 11772392, 15695814]
Creb1 (Cyclic AMP-responsive element-binding protein 1) activates [this gene product] [SPIKE; PMID 20864035]
Nfia acts on [this gene product] [SPIKE; PMID 15677472]
Signalling regulators without a cited paper, each activates [this gene product]: A0A8I5ZY95, A6IUK8, Tp63 [Wang]
Sp1 (Transcription factor Sp1) induces transcription of [this gene product] [DoRothEA-A, ExTRI, PAZAR, RegNetwork, TFactS, TRED, TRRD, TRRUST, DoRothEA confidence A; PMID 12760745, 1881892, 8127716]
Tp53 (Cellular tumor antigen p53) induces transcription of [this gene product] [DoRothEA-A, ExTRI, GEREDB, HTRI, HTRIdb, PAZAR, DoRothEA confidence A; PMID 14647469, 16410722, 19861536]
A6IUK8 induces transcription of [this gene product] [ExTRI, GEREDB, HTRI, HTRIdb, DoRothEA confidence D; PMID 14647469, 19861536]
Esr1 induces transcription of [this gene product] [ExTRI, HOCOMOCO, HTRIdb, PAZAR, DoRothEA confidence C; PMID 11357058, 18414489]
Tp63 (Tumor protein 63) induces transcription of [this gene product] [ExTRI, HTRI, HTRIdb, DoRothEA confidence D; PMID 16410722, 19861536]
Cdx1 induces transcription of [this gene product] [DoRothEA-A, NFIRegulomeDB, PAZAR, DoRothEA confidence A; PMID 15677472]
Gata4 (Transcription factor GATA-4) induces transcription of [this gene product] [DoRothEA-A, NFIRegulomeDB, PAZAR, DoRothEA confidence A; PMID 15677472]
Pdx1 (Pancreas/duodenum homeobox protein 1) induces transcription of [this gene product] [DoRothEA-A, NFIRegulomeDB, PAZAR, DoRothEA confidence A; PMID 15677472]
Tfap2c induces transcription of [this gene product] [ExTRI, NTNU.Curated, PAZAR, DoRothEA confidence D; PMID 11940672]
Yy1 induces transcription of [this gene product] [DoRothEA-A, NFIRegulomeDB, PAZAR, DoRothEA confidence A; PMID 15677472]
Binding partners, no direction known: Adora2a [HPRD, SPIKE; PMID 11125033, 16189514]; Grb2 [HPRD, SPIKE; PMID 9299436, 16189514]; Nr3c1 [HPRD, SPIKE; PMID 9154805, 16189514]

Target: Ada
Identifier: A0A8I6AB50